Pyridoxal 5'-phosphate salvage in Pseudoalteromonas tunicata D2

Class: Cofactor metabolism. Proteins placed by automatic annotation (unreviewed entries).

Sub-pathway: pyridoxal 5'-phosphate from pyridoxine 5'-phosphate
Step 1 of 1: pyridoxal 5'-phosphate synthase (EC 1.4.3.5). Genes: pdxH (PTD2_12939, A4C6X2)
  pyridoxine 5'-phosphate + O2 = pyridoxal 5'-phosphate + H2O2 [RHEA:15149]
  pyridoxamine 5'-phosphate + O2 + H2O = pyridoxal 5'-phosphate + H2O2 + NH4(+) [RHEA:15817]
